Cep85l
Organism: Rattus norvegicus (translated from human by orthology)
Identifier: A0A0G2K1W5

Regulation collected from pathway and interaction resources:
Foxp3 regulates transcription of Cep85l [HTRIdb; PMID 20554955]